Organism: Methanosphaerula palustris E1-9c, genome GCF_000021965.1 (Euryarchaeota); 6 of 16 orthologous groups of one pathway present.

- RsmA, 16S rRNA A1518 and A1519 N6-dimethyltransferase RsmA/KsgA/DIM1 (COG0030; EC 2.1.1.182): MPAL_RS02780 (WP_012617242.1, 262 aa)
  adenosine(1518)/adenosine(1519) in 16S rRNA + 4 S-adenosyl-L-methionine = N(6)-dimethyladenosine(1518)/N(6)-dimethyladenosine(1519) in 16S rRNA + 4 S-adenosyl-L-homocysteine + 4 H(+)
- IMP4, rRNA maturation protein Rpf1 (COG2136): MPAL_RS12580 (WP_012619114.1, 132 aa)
- Nop10, rRNA maturation protein Nop10 (COG2260): MPAL_RS15030 (WP_012617629.1, 49 aa)
- Tsr3, rRNA processing protein Tsr3, pseudoU aminocarboxypropyltransferase (COG2042; EC 2.5.1.-): MPAL_RS13935 (WP_012619362.1, 164 aa)
- GAR1, rRNA processing protein Gar1 (COG3277): MPAL_RS01715 (WP_012617033.1, 74 aa)
- RlmE, 16S rRNA U1369 methylase RlmE/FtsJ (COG0293): MPAL_RS04020 (WP_012617472.1, 203 aa)
Not found in this genome: RsmB (COG0144), RsmC (COG2813), RsmD (COG0742), RsmE (COG1385), RsmG (COG0357), RmsH (COG0275), RsmI (COG0313), RimM (COG0806), RsuA (COG1187), YbeY (COG0319)

Pathway or system: 16S rRNA modification.
